External stimuli response > temperature > heat response > monogalactosyldiacylglycerol lipase (HIL1)
Solanum lycopersicum, MapMan bin assignment (MapMan store resource 539)

Identifier: 26.4.2.2
Parent bin: External stimuli response > temperature > heat response

Genes assigned to this bin (1):
- LOC101247860 (uncharacterized LOC101247860)
